# ECM-receptor interaction - Emys orbicularis (European pond turtle)
KEGG pathway eob04512
Organism: Emys orbicularis (European pond turtle) (Eukaryotes > Animals > Reptiles > Testudines)
Genes are placed on KEGG's reference pathway by orthology. The organism may not use every step.
Only part of this genome's gene assignments is listed here.
Class: Environmental Information Processing > Signaling molecules and interaction

The extracellular matrix (ECM) consists of a complex mixture of structural and functional macromolecules and serves an important role in tissue and organ morphogenesis and in the maintenance of cell and tissue structure and function. Specific interactions between cells and the ECM are mediated by transmembrane molecules, mainly integrins and perhaps also proteoglycans, CD36, or other cell-surface-associated components. These interactions lead to a direct or indirect control of cellular activities such as adhesion, migration, differentiation, proliferation, and apoptosis. In addition, integrins function as mechanoreceptors and provide a force-transmitting physical link between the ECM and the cytoskeleton. Integrins are a family of glycosylated, heterodimeric transmembrane adhesion receptors that consist of noncovalently bound alpha- and beta-subunits.

Interactions and regulation (reference wiring, genes placed by orthology):
COL1A1 group (COL1A1, COL2A1, COL4A5, COL6A2, COL6A1, COL9A1, COL9A3, COL9A2) activates the complex of ITGB1 + ITGA1.
LAMC1 group (LAMC1, LAMB1, LAMA1, LAMA2, LAMA4, LAMB2, LAMB4, LAMC3) activates the complex of ITGB1 + ITGA1.
COL1A1 group activates the complex of ITGA2 + ITGB1.
LAMC1 group activates the complex of ITGA2 + ITGB1.
FN1 activates the complex of ITGA8 + ITGB1.
TNR activates the complex of ITGA8 + ITGB1.
The complex of NPNT + FREM1/FREM2 + FRAS1 activates the complex of ITGA8 + ITGB1.
FN1 activates the complex of ITGAV + ITGB3.
CHAD activates the complex of ITGA2 + ITGB1.
LAMC1 group activates the complex of ITGA3 + ITGB1.
RELN activates the complex of ITGA3 + ITGB1.
THBS1 activates the complex of ITGA3 + ITGB1.
COL1A1 group activates the complex of ITGA3 + ITGB1.
TNR activates the complex of ITGA9 + ITGB1.
COL1A1 group activates the complex of ITGA9 + ITGB1.
LAMC1 group activates the complex of ITGA9 + ITGB1.
TNR activates the complex of ITGAV + ITGB3.
THBS1 activates the complex of ITGAV + ITGB3.
FN1 activates ITGB3.
THBS1 activates ITGB3.
LAMC1 group activates SV2C/SV2B/SV2A.
FN1 activates the complex of ITGA3 + ITGB1.
FN1 activates the complex of ITGA4 + ITGB1.
COL1A1 group activates ITGB1.
COL1A1 group activates the complex of ITGA11 + ITGB1.
FN1 activates the complex of ITGAV + ITGB1.
FN1 activates the complex of ITGB6 + ITGAV.
THBS1 activates CD36.
FN1 activates ITGB1.
LAMC1 group activates the complex of ITGA6 + ITGB1.
TNR activates the complex of ITGB6 + ITGAV.
COL1A1 group activates the complex of ITGB8 + ITGAV.
FN1 activates the complex of ITGB8 + ITGAV.
LAMC1 group activates the complex of ITGB8 + ITGAV.
LAMC1 group activates ITGB1.
FN1 activates ITGA4.
LAMC1 group activates the complex of ITGB4 + ITGA6.

Genes:
LAMC1 (135882184): laminin, gamma 1 [K05635]
LAMB1 (135874605): laminin, beta 1 [K05636]
LAMA1 (135874021): laminin, alpha 1/2 [K05637]
LAMA2 (135876230): laminin, alpha 1/2 [K05637]
FN1 (135885503): fibronectin 1 [K05717]
ITGB1 (135874912): integrin beta 1 [K05719]
COL1A1 (135894703): collagen type I alpha [K06236]
COL4A5 (135883686): collagen type IV alpha [K06237]
COL6A2 (135885353): collagen type VI alpha [K06238]
COL6A1 (135885720): collagen type VI alpha [K06238]
LAMA4 (135875837): laminin, alpha 4 [K06241]
LAMB2 (135880787): laminin, beta 2 [K06243]
LAMB4 (135881560): laminin, beta 4 [K06245]
LAMC3 (135891321): laminin, gamma 3 [K06247]
CHAD (135888482): chondroadherin [K06248]
RELN (135874472): reelin [K06249; EC 3.4.21.-]
TNR (135882217): tenascin [K06252]
AGRN (135893514): agrin [K06254]
SV2C (135880314): MFS transporter, VNT family, synaptic vesicle glycoprotein 2 [K06258]
SV2B (135884676): MFS transporter, VNT family, synaptic vesicle glycoprotein 2 [K06258]
SV2A (135892453): MFS transporter, VNT family, synaptic vesicle glycoprotein 2 [K06258]
CD36 (135889045): CD36 antigen [K06259]
GP5 (135884067): platelet glycoprotein V [K06260]
ITGA1 (135879990): integrin alpha 1 [K06480]
ITGA2 (135880343): integrin alpha 2 [K06481]
ITGA3 (135894686): integrin alpha 3 [K06482]
ITGA4 (135885447): integrin alpha 4 [K06483]
ITGA6 (135885244): integrin alpha 6 [K06485]
ITGAV (135885307): integrin alpha V [K06487]
ITGB3 (135894629): integrin beta 3 [K06493]
ITGB4 (135887600): integrin beta 4 [K06525]
ITGA8 (135874110): integrin alpha 8 [K06584]
ITGA9 (135874325): integrin alpha 9 [K06585]
ITGA11 (135885098): integrin alpha 11 [K06587]
ITGB5 (135885422): integrin beta 5 [K06588]
ITGB6 (135885299): integrin beta 6 [K06589]
ITGB8 (135874628): integrin beta 8 [K06591]
NPNT (135879387): nephronectin [K06824]
COL9A1 (135876506): collagen type IX alpha [K08131]
COL9A3 (135887210): collagen type IX alpha [K08131]
COL9A2 (135893824): collagen type IX alpha [K08131]
THBS1 (135878551): thrombospondin 1 [K16857]
COL2A1 (135891701): collagen type II alpha [K19719]
FRAS1 (135879218): extracelluar matrix protein FRAS1 [K23379]
FREM1 (135880567): FRAS1-related extracelluar matrix protein 1/2 [K23380]
FREM2 (135887828): FRAS1-related extracelluar matrix protein 1/2 [K23380]
